Target: Eif3m
Organism: Rattus norvegicus (translated from human by orthology)
Identifier: D3ZAZ0

Regulation collected from pathway and interaction resources:
- Signalling regulators without a cited paper, each activates Eif3m: Mlst8, Mtor, Rptor [Wang]
- Zic1 induces transcription of Eif3m [TRRUST, DoRothEA confidence D; PMID 20713527]
- Binding partners, no direction known: A0A8I6A9D5 [HPRD, SPIKE; PMID 15231747]; Dcdc2b [HINT, Wang; PMID 33961781, 35271311]; Eif3a [HINT, IntAct, SPIKE, Wang; PMID 17353931, 23623729, 25171412, 32680882, 32883864, 33289941, 33961781, 35271311, 35489072, 37802027, 38287194, 38641729, 17145710]; Eif3b [HINT, IntAct, Wang; PMID 18599441, 33961781, 35271311]; Eif3c [HINT, Wang; PMID 23623729, 33961781]; Eif3d [HINT, Wang; PMID 23623729, 33961781]; Eif3e [HINT, Wang; PMID 23623729, 33961781, 35271311]; Eif3f [DIP, HINT, HPRD, HuRI, IntAct, Lit-BM-17, SPIKE, Wang; PMID 18599441, 23623729, 32680882, 32883864, 33289941, 33961781, 35489072, 37802027, 38287194, 38641729, 16169070, 25416956, 32296183, 17403899, 19615732, 26186194, 17145710]; Eif3g [HINT, Wang; PMID 33961781, 35271311]; Eif3h [DIP, HINT, IntAct, Wang; PMID 18599441, 23623729, 19615732, 25171412, 32680882, 32883864, 33289941, 33961781, 35271311, 35489072, 37802027, 38287194, 38641729]; Eif3k [HINT, Wang; PMID 23623729, 29401259, 32680882, 33289941, 33961781, 35271311, 37802027, 38287194, 38641729]; Eif3l [HINT, Wang; PMID 23623729, 33961781, 35271311]